MapMan bin: Chromatin organisation > histone chaperone activities > SPT6-type histone chaperone
Species: Ostreococcus lucimarinus
Database: MapMan bin assignment (Mercator4 X4, Ensembl Plants 39)
Identifier: 12.2.7
Parent bin: Chromatin organisation > histone chaperone activities

Genes assigned to this bin (1):
- GTB3501 (predicted protein)
